Organism: Vagococcus teuberi. Proteins placed by automatic annotation (unreviewed entries).

Sub-pathway: phenylpyruvate from prephenate
Step 1 of 1: prephenate dehydratase (EC 4.2.1.51). Genes: pheA (BHY08_05190, A0A1J0A5T2)
  prephenate + H(+) = 3-phenylpyruvate + CO2 + H2O [RHEA:21648]

Pathway: L-phenylalanine biosynthesis (amino-acid biosynthesis) in Vagococcus teuberi.
